# Gprc5c
Organism: Rattus norvegicus (translated from human by orthology)
Identifier: F1LRW5

Regulation collected from pathway and interaction resources:
1. A6J4J4 acts on Gprc5c [SPIKE; PMID 17525332]
2. Foxp3 regulates transcription of Gprc5c [HTRIdb; PMID 20554955]
3. Binding partners, no direction known: A0A0G2K4N8 [HPRD, SPIKE; PMID 14667819, 16189514]